One subsystem of AGORA2 Paeniclostridium sordellii DA108, a genome-scale metabolic model of Paeniclostridium sordellii DA108, version 2.01: 7 reactions and 5 genes.
Reactions are grouped by the subsystem they have in other AGORA2 strains.

reaction | equation | compartment | EC | gene rule | PMID
(S)-3-Hydroxybutanoyl-coa[c] 3-epimerase | (S)-3-hydroxybutanoyl-CoA(4-) <=> (R)-3-hydroxybutanoyl-CoA(4-) | cytoplasm | 5.1.2.3 | - | -
acyl-CoA dehydrogenase (butanoyl-CoA) | crotonoyl-CoA(4-) + proton + Nicotinamide adenine dinucleotide - reduced => Butanoyl-CoA + Nicotinamide adenine dinucleotide | cytoplasm | - | Paeniclostridium_sordellii_DA108__.RAST.CDS.3098 | -
Conversion of crotonoyl-CoA to butyryl-CoA by Bcd-Etf complex | crotonoyl-CoA(4-) + Oxidized ferredoxin + 2 proton + 2 Nicotinamide adenine dinucleotide - reduced <=> Butanoyl-CoA + Reduced ferredoxin + 2 Nicotinamide adenine dinucleotide | cytoplasm | - | - | -
Phosphate butyryltransferase (EC 2.3.1.19) | Butanoyl-CoA + hydrogenphosphate <=> Butanoyl phosphate + Coenzyme A | cytoplasm | 2.3.1.19 | Paeniclostridium_sordellii_DA108__.RAST.CDS.3350 or Paeniclostridium_sordellii_DA108__.RAST.CDS.3150 | -
Butyrate kinase, reversible | ATP + Butyrate <=> ADP + Butanoyl phosphate | cytoplasm | 2.7.2.7 | Paeniclostridium_sordellii_DA108__.RAST.CDS.2070 or Paeniclostridium_sordellii_DA108__.RAST.CDS.3349 | -
Ferredoxin:NAD oxidoreductase, generating a proton motive force | Reduced ferredoxin [cytoplasm] + Nicotinamide adenine dinucleotide [cytoplasm] <=> Oxidized ferredoxin [cytoplasm] + proton [extracellular] + Nicotinamide adenine dinucleotide - reduced [cytoplasm] | several | 1.18.1.3 | - | -
Hydroxymethylglutaryl-CoA lyase | Hydroxymethylglutaryl-CoA => Acetoacetate + Acetyl-CoA | cytoplasm | 4.1.3.4 | - | -

Genes: Paeniclostridium_sordellii_DA108__.RAST.CDS.3098, Paeniclostridium_sordellii_DA108__.RAST.CDS.2070, Paeniclostridium_sordellii_DA108__.RAST.CDS.3349, Paeniclostridium_sordellii_DA108__.RAST.CDS.3350, Paeniclostridium_sordellii_DA108__.RAST.CDS.3150

Subsystem: Butanoate metabolism